Tetrahydrofolate interconversion in Paxillus involutus ATCC 200175

Class: One-carbon metabolism. Proteins placed by automatic annotation (unreviewed entries).

Member: glycine hydroxymethyltransferase (EC 2.1.2.1). Genes: PAXINDRAFT_78991 (A0A0C9SXR3)
  (6R)-5,10-methylene-5,6,7,8-tetrahydrofolate + glycine + H2O = (6S)-5,6,7,8-tetrahydrofolate + L-serine [RHEA:15481]
Other members. Genes: PAXINDRAFT_164102 (A0A0C9TW53)
